Organism: Chenopodium quinoa
Source: MapMan bin assignment (MapMan store resource 546)

Genes assigned to this bin (2):
- aur62008894-ra
- aur62031814-ra

MapMan bin: Plant reproduction > seed maturation > transcription factor (ABI3)
Identifier: 28.6.1
Parent bin: Plant reproduction > seed maturation
